A KEGG organism pathway
Organism: Virgibacillus pantothenticus (Prokaryotes > Bacteria > Bacilli > Virgibacillus)
Genes are placed on KEGG's reference pathway by orthology. The organism may not use every step.

Reactions
UDP-glucose <=> UDP-glucuronate. UDP-glucose + H2O + 2 NAD+ <=> UDP-glucuronate + 2 NADH + 2 H+ (R00286, EC 1.1.1.22). Catalysed by UDPglucose 6-dehydrogenase: KBP50_15045.
Xylitol <=> D-Xylulose. Xylitol + NAD+ <=> D-Xylulose + NADH + H+ (R01896, EC 1.1.1.14). Catalysed by L-iditol 2-dehydrogenase: KBP50_14155, KBP50_14170.
D-Glucose 1-phosphate => UDP-glucose. UTP + D-Glucose 1-phosphate <=> Diphosphate + UDP-glucose (R00289, EC 2.7.7.9). Catalysed by UTP--glucose-1-phosphate uridylyltransferase: galU (KBP50_15100), galU (KBP50_19465).
3-Dehydro-L-gulonate 6-phosphate => L-Xylulose 5-phosphate. 3-Dehydro-L-gulonate 6-phosphate + H+ <=> L-Xylulose 5-phosphate + CO2 (R07125, EC 4.1.1.85). Catalysed by 3-dehydro-L-gulonate-6-phosphate decarboxylase: KBP50_00165.
L-Xylulose <=> L-Xylulose 1-phosphate. ATP + L-Xylulose <=> ADP + L-Xylulose 1-phosphate (R01902, EC 2.7.1.5). Catalysed by rhamnulokinase: KBP50_01275, rhaB (KBP50_15235).
L-Xylulose 1-phosphate <=> Glycerone phosphate + Glycolaldehyde (R01785, EC 4.1.2.19). Catalysed by rhamnulose-1-phosphate aldolase: rhaD (KBP50_15225).
2-Dehydro-3-deoxy-D-xylonate <=> Pyruvate. 2-Dehydro-3-deoxy-D-xylonate <=> Pyruvate + Glycolaldehyde (R01782, EC 4.1.2.28). Catalysed by 2-dehydro-3-deoxy-D-pentonate aldolase: KBP50_14380.
2,5-Dioxopentanoate => 2-Oxoglutarate. 2,5-Dioxopentanoate + NAD+ + H2O <=> 2-Oxoglutarate + NADH + H+ (R11768, EC 1.2.1.-). Catalysed by alpha-ketoglutaric semialdehyde dehydrogenase: KBP50_16890.
D-Ribulose 5-phosphate <=> D-Xylulose 5-phosphate (R01529, EC 5.1.3.1). Catalysed by ribulose-phosphate 3-epimerase: KBP50_10010.
D-Arabinose <=> D-Ribulose (R01577, EC 5.3.1.3). Catalysed by L-fucose/D-arabinose isomerase: KBP50_01265.
D-Ribulose 1-phosphate <=> Glycerone phosphate + Glycolaldehyde (R12696, EC 4.1.2.17). Catalysed by L-fuculose-phosphate aldolase: KBP50_01270, KBP50_01385, KBP50_14000, KBP50_14005.
L-Ribulose 5-phosphate <=> L-Xylulose 5-phosphate (R03244, EC 5.1.3.22). Catalysed by L-ribulose-5-phosphate 3-epimerase: KBP50_00170.
L-Ribulose 5-phosphate <=> D-Xylulose 5-phosphate (R05850, EC 5.1.3.4). Catalysed by L-ribulose-5-phosphate 4-epimerase: KBP50_00185.

This pathway is Pentose and glucuronate interconversions - Virgibacillus pantothenticus.
KEGG pathway vpt00040
Class: Metabolism > Carbohydrate metabolism
